A KEGG organism pathway
Organism: Poecilia reticulata (guppy) (Eukaryotes > Animals > Fishes > other Teleostei) (part 1 of 2)
Projected from a reference pathway through KEGG orthologs, so not all of it need apply to this organism.

[Interactions and regulation (reference wiring, genes placed by orthology)]
* Acetylcholine activates chrm2a group (chrm2a, chrm3a, chrm3, chrm4b, chrm4a, chrm5b, chrm5a, 103466077 [CHRM2]).
* L-Adrenaline/L-Noradrenaline activates adra1aa group (adra1aa, adra1ab, adra1b, adra1d, adra2a, adra2b, adra2c, adra2db, adrb1, adrb3a, 103476339 [ADRA1B], 103476774 [ADRA2A], 103462980 [ADRA2C], 103480445 [ADRA2C], 103475673 [ADRB2]).
* Dopamine activates drd1b group (drd1b, drd2a, drd2l, drd3, drd4-rs, drd4b, drd5a, 103466923 [DRD1], 103470866 [DRD1], 103466330 [DRD2], 103477185 [DRD5], 103482083 [DRD5]).
* pomca/103457563 [POMC]/103472811 [POMC] activates mc1r group (mc1r, mc2r, mc4r, 103465896 [MC5R]).
* f2 group (f2, plg, 103462155 [PRSS1_2_3], 103462792 [PRSS1_2_3], 103462793 [PRSS1_2_3], 103462794 [PRSS1_2_3], 103462797 [PRSS1_2_3], 103464640 [PRSS1_2_3], 103464915 [PRSS1_2_3], 103464916 [PRSS1_2_3], 103467769 [PRSS1_2_3], 103467818 [PRSS1_2_3], 103467819 [PRSS1_2_3], 103470217 [PRSS1_2_3], 103470218 [PRSS1_2_3], 103477684 [PRSS1_2_3], 103477686 [PRSS1_2_3], 103477687 [PRSS1_2_3], 103477844 [PRSS1_2_3], 103477908 [PRSS1_2_3], 103477909 [PRSS1_2_3], 103477911 [PRSS1_2_3], 103478116 [PRSS1_2_3], 103478467 [PRSS1_2_3], 103478476 [PRSS1_2_3], 103478945 [PRSS1_2_3], 103478947 [PRSS1_2_3], 103479459 [PRSS1_2_3], 103479523 [PRSS1_2_3], 103469978 [GZMA], 103469980 [GZMA], 103470643 [GZMA], 108166573 [GZMA]) activates f2r group (f2r, f2rl2, 103473499 [F2R], 103473291 [F2RL1], 103477164 [F2RL1], 108166772 [F2RL1], 103473290 [F2RL2], si:ch211-132p1.2).
* 103467687 [UTS2]/103464132 [UTS2B] activates uts2r4 group (uts2r4, uts2r3, uts2r1, 103482075 [UTS2R]).
* avp activates avpr1aa group (avpr1aa, avpr2l, avpr2b.1, avpr2aa, 103459088 [AVPR1A], 103465256 [AVPR2], 103467895 [AVPR2]).
* Anandamide/2-Arachidonoylglycerol activates cnr1/cnr2/103458813 [CNR1].
* 2-Acetyl-1-alkyl-sn-glycero-3-phosphocholine activates ptafr.
* adma/103461098 [CALC] activates calcr group (calcr, calcrla, calcrl2, calcrlb).
* crhb/ucn1/ucn3l activates crhr1/crhr2/103481615 [CRHR1].
* Calcitonin activates calcr group.
* lypd6 activates chrna1 group (chrna1, chrna2b, chrna3, chrna4b, chrna5, chrna7a, chrna11, chrna9a, chrna10a, chrnb1, chrnb1l, chrnb5b, chrnb2, chrnb4, chrnd, chrne, chrng, 103464230 [CHRNA6], 103464217 [CHRNA7], 103471386 [CHRNA7], 103478178 [CHRNA7], 103471316 [CHRNA9], 103459879 [CHRNA10], 103464242 [CHRNB2], 103464222 [CHRNB3], 103471384 [CHRNB3]).
* N-Acetylaspartylglutamate activates grin1b group (grin1b, grin1a, grin2aa, grin2ba, grin2bb, grin2ca, grin2da, grin2db, grin3a, grin3ba, grin3bb, 103481634 [GRIN2C]).
* 4-Aminobutanoate activates gabra2a group (gabra2a, gabra3, gabra5, gabra2b, gabra4, gabra6a, gabra6b, gabra1, gabrb1, gabrb3, gabrb2a, gabrb2b, gabrd, gabrg1, gabrg3, gabrg2, gabrp, gabrzb, gabrr2a, gabrr3a, gabrb4, 103476072 [GABRA], 103476088 [GABRB], 103476105 [GABRG], 103456734 [GABRR], 103457987 [GABRR], 103457991 [GABRR], 103458816 [GABRR]).
* Acetylcholine activates chrna1 group.
* Serotonin activates htr1b group (htr1b, htr1d, htr1fa, htr1aa, htr1ab, htr2b, htr2cl1, htr2aa, htr4, htr5ab, htr6, htr7c, htr7, 103457078 [HTR1], 103458805 [HTR1], 103473561 [HTR4]).
* Histamine activates hrh1 group (hrh1, hrh2a, hrh2b, 103463815 [HRH3], 103479572 [HRH3]).
* Tyramine/Tryptamine/Octopamine activates 103456863 [TAAR] group (103456863 [TAAR], 103456877 [TAAR], 103456884 [TAAR], 103456979 [TAAR], 103456990 [TAAR], 103456998 [TAAR], 103457008 [TAAR], 103457018 [TAAR], 103457024 [TAAR], 103457035 [TAAR], 103457044 [TAAR], 103457052 [TAAR], 103457058 [TAAR], 103457066 [TAAR], 103457747 [TAAR], 103457955 [TAAR], 103457957 [TAAR], 103457958 [TAAR], 103457959 [TAAR], 103457960 [TAAR], 103457961 [TAAR], 103466959 [TAAR], 103482230 [TAAR], 103482238 [TAAR], 108165757 [TAAR], 108166072 [TAAR]).
* nmu/nms activates nmur3 group (nmur3, 103476919 [NMUR1], 103479061 [NMUR1], 103474132 [NMUR2]).
* npffl/npvf activates npffr2a/103473355 [NPFFR2].
* prlh2 activates prlh2r/prlhr2a/103473713 [PRLHR].
* gnrh2/gnrh1 activates gnrhr4 group (gnrhr4, 103462176 [GNRHR], 103462200 [GNRHR], 103477459 [GNRHR]).
* trh activates trhrb group (trhrb, trhr2, trhra, 103467770 [TRHR]).
* gcgb/103474210 [GCG] activates gcgra/gcgrb/103481153 [GCGR].
* gcgb/103474210 [GCG] activates glp2r.
* ATP/UTP/ADP activates p2rx1 group (p2rx1, p2rx2, p2rx3b, p2rx3a, p2rx4b, p2rx5, p2rx7).
* L-Glutamate activates gria1a group (gria1a, gria1b, gria2b, gria3b, gria3a, gria4a, gria4b, grik1a, grik2, grik3, grik4, grik5, grid1a, grid1b, grid2, grin1b, grin1a, grin2aa, grin2ba, grin2bb, grin2ca, grin2da, grin2db, grin3a, grin3ba, grin3bb, 103470494 [GRIA2], 103474988 [GRIK1], 103457461 [GRIK2], 103472527 [GRIK5], 103481634 [GRIN2C]).
* L-Aspartate activates gria1a group.
* L-Cysteate activates gria1a group.
* L-Homocysteic acid activates gria1a group.
* agt activates agtr1b/agtr2.
* apln activates aplnra/aplnrb/aplnr2.
* npy/108167040 [NPY] activates npy8br group (npy8br, npy8ar, npy2rl, npy2r, npy4r, gpr83).
* npb/103468857 [NPB] activates npbwr2b.
* fshb/cga activates fshr.
* cga/103476626 [LHB] activates lhcgr/103477044 [LHCGR].
* cga activates tshr/103473163 [TSHR].
* gpha2 activates tshr/103473163 [TSHR].
* Melatonin activates mtnr1aa group (mtnr1aa, mtnr1c, mtnr1al, mtnr1bb).
* 1-Acyl-sn-glycerol 3-phosphate activates lpar4 group (lpar4, lpar5b, lpar1, lpar2a, lpar2b, lpar3).
* ghrh activates ghrhrl.
* pth1a/pth2 activates pth1r/pth3r/pth2ra.
* adcyap1a/adcyap1b activates adcyap1r1b/adcyap1r1a.
* Glycine activates glra1 group (glra1, glra2, glra3, glrbb, 103470521 [GLRB]).
* beta-Alanine activates glra1 group.
* Taurine activates glra1 group.
* N-Arachidonyldopamine activates 103475235 [TRPV1]/103476175 [TRPV1].
* nmba/grp activates nmbr/grpr/103459878 [GRPR].
* kng1 activates bdkrb2 group (bdkrb2, bdkrb1, 103459962 [BDKRB2], 108165645 [BDKRB2]).
* Bombesin activates nmbr/grpr/103459878 [GRPR].
* nts activates ntsr1.
* pomca group (pomca, pnocb, pnoca, penka, pdyn, 103457563 [POMC], 103472811 [POMC]) activates oprd1a group (oprd1a, oprd1b, oprk1, oprm1, oprl1).
* Morphine activates oprd1a group.
* Endomorphin-1/Endomorphin-2 activates oprd1a group.
* Prostaglandin E2 activates ptger1c group (ptger1c, ptger2a, ptger3, ptger4a, ptger4b, ptger4c, 103464532 [PTGER1], 103468349 [PTGER1], 103463132 [PTGER4]).
* Sphingosine 1-phosphate/Sphinganine 1-phosphate activates s1pr1 group (s1pr1, s1pr3a, s1pr2, s1pr4, s1pr5b, s1pr5a, 103473908 [S1PR3]).
* Leukotriene B4 activates ltb4r group (ltb4r, ltb4r2b, ltb4r2a, 103457712 [LTB4R1], 103457714 [LTB4R1], 103457716 [LTB4R1], 103457718 [LTB4R1], 103457744 [LTB4R1], 103462595 [LTB4R1], 108166175 [LTB4R1]).
* vip activates vipr1b group (vipr1b, ghrhrb, vipr2, 103478866 [VIPR1], 103479894 [VIPR1], 103456933 [VIPR2]).
* N-Oleoyldopamine activates 103475235 [TRPV1]/103476175 [TRPV1].
* Anandamide activates 103475235 [TRPV1]/103476175 [TRPV1].
* Palmitoylethanolamide activates 103475235 [TRPV1]/103476175 [TRPV1].
* c5 activates c5ar1.
* ccka activates cckbrb/cckbra/cckar.
* 103470118 [OXT] activates oxtra/103464554 [OXTR].
* sst1.1/sst6.1 activates sstr3a group (sstr3a, sst3b, sstr5, 103468864 [SSTR2], 103482062 [SSTR2], 103482063 [SSTR2], 103469309 [SSTR5]).
* Prostaglandin F2alpha activates ptgfr.
* Prostaglandin I2 activates ptgir.
* Thromboxane A2 activates 103463442 [TBXA2R]/103463443 [TBXA2R].
* rln3b/rln3a activates rxfp1 group (rxfp1, rxfp2a, rxfp3.3a1, rxfp3.3a2, rxfp3.2b, rxfp3, 103470752 [RXFP3], 103472461 [RXFP3], 103479456 [RXFP3]).
* L-Glutamate/L-Aspartate/L-Cysteate activates grm1a group (grm1a, grm1b, grm2b, grm2a, grm3, grm5b, grm5a, grm6a, grm6b, grm7, grm8a, 103466706 [GRM3], 103464721 [GRM4], 103467650 [GRM4], 103467507 [GRM7]).
* smtla activates crfa4/ghra/103474042 [GHR].
* Cortisol activates nr3c1.
* Triiodothyronine/Thyroxine activates thrab/thrb/103468293 [THRA].
* edn1 activates ednraa group (ednraa, ednrbb, ednrba, 103480879 [EDNRA], 103470946 [EDNRB]).
* gal activates galr1b group (galr1b, galr2b, 108166433 [GALR1], 103465851 [GALR2], 103481593 [GALR2]).
* spx/108166342 [SPX] activates galr1b group.
* tac1 activates tacr1a/tacr1b.
* tac1 activates tacr2.
* Adenosine activates adora1b group (adora1b, adora2aa, adora2ab, adora2b, 103464675 [ADORA1], 103464702 [ADORA1], 103464703 [ADORA1], 103464836 [ADORA1], 103464901 [ADORA1], 103458124 [ADORA3]).
* ATP/UTP/ADP activates p2ry2.1 group (p2ry2.1, p2ry1, p2ry4, p2ry6, p2ry10, lpar4, lpar5b, gpr35b, p2ry8, 103467864 [P2RY1], 103467866 [P2RY1], 103467868 [P2RY1], 103467870 [P2RY1], 103467871 [P2RY1], 103480139 [P2RY4], 103467826 [LPAR6], 103475007 [LPAR6], 103460051 [P2RY14], 103460053 [P2RY14], 103460074 [P2RY14], 103475247 [P2RY14], 103475248 [P2RY14], 103475250 [P2RY14], 103475251 [P2RY14], 103474697 [P2RY13], 103474729 [P2RY13], 103474730 [P2RY13]).
* Leukotriene C4/Leukotriene D4/Leukotriene E4 activates cysltr3/cysltr1.
* 4-Aminobutanoate activates gabbr2/gabbr1a/gpr156.
* lepb activates lepr.
* prl2/prl activates prlra.
* Progesterone activates pgrmc2/pgrmc1.
* Progesterone activates paqr9.
* Progesterone activates pgrmc2/pgrmc1.

[Genes]
* 103462155: protein C activator-like [K01312; EC 3.4.21.4]
* 103462792: anionic trypsin-2-like [K01312; EC 3.4.21.4]
* 103462793: putative trypsin-6 [K01312; EC 3.4.21.4]
* 103462794: trypsin-like [K01312; EC 3.4.21.4]
* 103462797: snake venom serine protease salmobin-like [K01312; EC 3.4.21.4]
* 103464640: snake venom serine protease catroxase-1-like isoform X1 [K01312; EC 3.4.21.4]
* 103464915: trypsin-like [K01312; EC 3.4.21.4]
* 103464916: trypsin-like isoform X1 [K01312; EC 3.4.21.4]
* 103467769: trypsin-like [K01312; EC 3.4.21.4]
* 103467818: trypsin-3-like [K01312; EC 3.4.21.4]
* 103467819: trypsin-3-like [K01312; EC 3.4.21.4]
* 103470217: snake venom serine proteinase 11-like [K01312; EC 3.4.21.4]
* 103470218: cationic trypsin-like [K01312; EC 3.4.21.4]
* 103477684: trypsin I-P1-like [K01312; EC 3.4.21.4]
* 103477686: trypsin I-P38-like [K01312; EC 3.4.21.4]
* 103477687: kallikrein 1-related peptidase b27-like [K01312; EC 3.4.21.4]
* 103477844: trypsinogen-like protein 3 [K01312; EC 3.4.21.4]
* 103477908: trypsin-like isoform X2 [K01312; EC 3.4.21.4]
* 103477909: trypsin-1 [K01312; EC 3.4.21.4]
* 103477911: trypsin-2-like [K01312; EC 3.4.21.4]
* 103478116: trypsin-1 [K01312; EC 3.4.21.4]
* 103478467: trypsin-3-like [K01312; EC 3.4.21.4]
* 103478476: trypsin-3-like [K01312; EC 3.4.21.4]
* 103478945: factor V activator RVV-V gamma-like isoform X1 [K01312; EC 3.4.21.4]
* 103478947: anionic trypsin-2-like [K01312; EC 3.4.21.4]
* 103479459: LOW QUALITY PROTEIN: cationic trypsin-like [K01312; EC 3.4.21.4]
* 103479523: cationic trypsin-like [K01312; EC 3.4.21.4]
* f2 (103480906): prothrombin [K01313; EC 3.4.21.5]
* plg (103457236): plasminogen [K01315; EC 3.4.21.7]
* 103469978: granzyme A-like [K01352; EC 3.4.21.78]
* 103469980: granzyme A-like [K01352; EC 3.4.21.78]
* 103470643: granzyme A-like [K01352; EC 3.4.21.78]
* 108166573: granzyme K-like [K01352; EC 3.4.21.78]
* kng1 (103463110): kininogen-1 [K03898]
* f2r (103470430): proteinase-activated receptor 1 [K03914]
* 103473499: proteinase-activated receptor 1-like [K03914]
* bdkrb2 (103459960): B2 bradykinin receptor [K03916]
* 103459962: B2 bradykinin receptor-like [K03916]
* bdkrb1 (103459963): B2 bradykinin receptor-like [K03916]
* 108165645: B2 bradykinin receptor-like [K03916]
* c3 (103475608): complement C3 [K03990]
* 103478388: complement C3-like [K03990]
* c5 (103460569): LOW QUALITY PROTEIN: complement C5 [K03994]
* c5ar1 (103474750): C5a anaphylatoxin chemotactic receptor 1-like [K04010]
* chrm2a (103459119): muscarinic acetylcholine receptor M2 [K04130]
* 103466077: muscarinic acetylcholine receptor M2-like [K04130]
* chrm3a (103476719): muscarinic acetylcholine receptor M3 [K04131]
* chrm3 (103482121): muscarinic acetylcholine receptor M3 isoform X1 [K04131]
* chrm4b (103466797): muscarinic acetylcholine receptor M4 isoform X1 [K04132]
* chrm4a (103477206): muscarinic acetylcholine receptor M4-like isoform X1 [K04132]
* chrm5b (103457341): muscarinic acetylcholine receptor M5-like [K04133]
* chrm5a (103458524): muscarinic acetylcholine receptor M5 [K04133]
* adra1aa (103470566): alpha-1A adrenergic receptor [K04135]
* adra1ab (103473975): alpha-1A adrenergic receptor-like [K04135]
* adra1b (103471229): alpha-1B adrenergic receptor [K04136]
* 103476339: alpha-1A adrenergic receptor-like isoform X2 [K04136]
* adra1d (103467354): alpha-1D adrenergic receptor [K04137]
* adra2a (103466293): alpha-2A adrenergic receptor [K04138]
* 103476774: alpha-2A adrenergic receptor-like isoform X1 [K04138]
* adra2b (103470062): alpha-2B adrenergic receptor-like [K04139]
* 103462980: alpha-2Db adrenergic receptor-like [K04140]
* adra2c (103464341): alpha-2C adrenergic receptor-like [K04140]
* adra2db (103471265): alpha-2Db adrenergic receptor-like [K04140]
* 103480445: alpha-2 adrenergic receptor-like [K04140]
* adrb1 (103481286): beta-1 adrenergic receptor [K04141]
* 103475673: beta-2 adrenergic receptor-like [K04142]
* adrb3a (103470523): beta-2 adrenergic receptor [K04143]
* 103466923: D(1) dopamine receptor-like [K04144]
* 103470866: LOW QUALITY PROTEIN: D(1) dopamine receptor-like [K04144]
* drd1b (103475379): D(1)-like dopamine receptor [K04144]
* 103466330: putative tyramine receptor 2 [K04145]
* drd2a (103474584): D(2) dopamine receptor [K04145]
* drd2l (103477881): D(2)-like dopamine receptor [K04145]
* drd3 (103456651): dopamine receptor D3 [K04146]
* drd4-rs (103459826): D(4) dopamine receptor isoform X2 [K04147]
* drd4b (103463031): D(4) dopamine receptor-like [K04147]
* hrh1 (103464440): histamine H1 receptor [K04149]
* hrh2a (103471339): histamine H2 receptor-like [K04150]
* hrh2b (103475871): histamine H2 receptor-like isoform X1 [K04150]
* 103463815: histamine H3 receptor-like [K04151]
* 103479572: histamine H3 receptor [K04151]
* 103457078: 5-hydroxytryptamine receptor 1B-like [K04153]
* htr1b (103458804): 5-hydroxytryptamine receptor 1 [K04153]
* 103458805: 5-hydroxytryptamine receptor 1B [K04153]
* htr1d (103458829): 5-hydroxytryptamine receptor 1D [K04153]
* htr1fa (103461313): 5-hydroxytryptamine receptor 1F [K04153]
* htr1aa (103470150): 5-hydroxytryptamine receptor 1A [K04153]
* htr1ab (103474031): 5-hydroxytryptamine receptor 1A-beta-like [K04153]
* htr2b (103463475): 5-hydroxytryptamine receptor 2B [K04157]
* htr2cl1 (103480397): 5-hydroxytryptamine receptor 2C-like [K04157]
* htr2aa (103481442): 5-hydroxytryptamine receptor 2A [K04157]
* htr4 (103471681): 5-hydroxytryptamine receptor 4 isoform X1 [K04160]
* 103473561: 5-hydroxytryptamine receptor 4-like [K04160]
* htr5ab (103456905): 5-hydroxytryptamine receptor 5A [K04161]
* htr6 (103467104): 5-hydroxytryptamine receptor 6 [K04162]
* htr7c (103469724): 5-hydroxytryptamine receptor 7-like [K04163]
* htr7 (103477178): 5-hydroxytryptamine receptor 7 [K04163]
* agtr1b (103456547): type-1 angiotensin II receptor [K04166]
* agtr2 (103470918): type-2 angiotensin II receptor [K04167]
* nmbr (103457177): neuromedin-B receptor isoform X1 [K04168]
* 103459878: gastrin-releasing peptide receptor-like [K04169]
* grpr (103462020): gastrin-releasing peptide receptor-like [K04169]
* aplnra (103470605): apelin receptor A [K04174]
* aplnrb (103473699): apelin receptor B-like [K04174]
* aplnr2 (103478751): apelin receptor B-like isoform X2 [K04174]
* cckbrb (103459631): cholecystokinin receptor type A-like [K04194]
* cckbra (103476480): cholecystokinin receptor-like [K04194]
* cckar (103480516): cholecystokinin receptor type A isoform X1 [K04194]
* ednraa (103471340): endothelin B receptor [K04197]
* 103480879: endothelin-1 receptor-like [K04197]
* ednrbb (103459074): endothelin B receptor-like [K04198]
* 103470946: endothelin B receptor-like [K04198]
* ednrba (103478941): endothelin B receptor-like [K04198]
* mc1r (103462575): melanocyte-stimulating hormone receptor [K04199]
* mc2r (103465894): adrenocorticotropic hormone receptor [K04200]
* mc4r (103456700): melanocortin receptor 4 [K04202]
* 103465896: melanocortin receptor 5 [K04203]
* npy8br (103469676): neuropeptide Y receptor type 4-like isoform X1 [K04204]
* npy8ar (103473153): neuropeptide Y receptor type 1-like isoform X1 [K04204]
* npy2rl (103460674): neuropeptide Y receptor type 2-like [K04205]
* npy2r (103461907): neuropeptide Y receptor type 2 [K04205]
* npy4r (103476986): neuropeptide Y receptor type 1 [K04206]
* gpr83 (103467520): probable G-protein coupled receptor 83 [K04210]
* ntsr1 (103466919): neurotensin receptor type 1 [K04211]
* oprd1a (103471988): delta-type opioid receptor-like isoform X1 [K04213]
* oprd1b (103478446): delta-type opioid receptor isoform X1 [K04213]
* oprk1 (103456854): kappa-type opioid receptor [K04214]
* oprk1 (103479830): delta-type opioid receptor-like [K04214]
* oprm1 (103476699): delta-type opioid receptor-like isoform X2 [K04215]
* oprl1 (103460628): delta-type opioid receptor [K04216]
* 103468864: somatostatin receptor type 2-like [K04218]
* 103482062: somatostatin receptor type 2-like [K04218]
* 103482063: somatostatin receptor type 2-like [K04218]
* sstr3a (103469447): somatostatin receptor type 5-like [K04219]
* sst3b (103479325): somatostatin receptor type 5 isoform X1 [K04219]
* sstr5 (103465715): somatostatin-like receptor F_48D10.1 [K04221]
* 103469309: somatostatin receptor type 5-like isoform X2 [K04221]
* tacr1a (103469542): substance-P receptor-like [K04222]
* tacr1b (103473191): substance-P receptor-like [K04222]
* tacr2 (103462827): substance-P receptor-like [K04223]
* tacr3l (103466251): neuromedin-K receptor-like [K04224]
* tacr3a (103467458): neuromedin-K receptor [K04224]
* 103459088: arg8-vasotocin receptor-like [K04226]
* avpr1aa (103465921): arg8-vasotocin receptor-like [K04226]
* avpr2l (103459542): arg8-vasotocin receptor-like [K04228]
* 103465256: vasopressin V2 receptor-like [K04228]
* avpr2b.1 (103465520): vasopressin V2 receptor-like isoform X1 [K04228]
* avpr2aa (103467324): vasopressin V2 receptor [K04228]
* 103467895: vasopressin V2 receptor-like isoform X2 [K04228]
* 103464554: isotocin receptor-like [K04229]
* oxtra (103465215): oxytocin receptor [K04229]
* galr1b (103460504): galanin receptor type 1-like [K04230]
* 108166433: galanin receptor type 1-like [K04230]
* 103465851: galanin receptor type 2-like [K04231]
* galr2b (103468677): galanin receptor type 2-like [K04231]
* 103481593: galanin receptor type 2-like [K04231]
* 103473291: proteinase-activated receptor 2 [K04234]
* 103477164: proteinase-activated receptor 2-like [K04234]
* 108166772: proteinase-activated receptor 2-like [K04234]
* f2rl2 (103470428): proteinase-activated receptor 3 isoform X1 [K04235]
* 103473290: proteinase-activated receptor 3-like [K04235]
* si:ch211-132p1.2 (103471788): proteinase-activated receptor 4 [K04236]
* hcrtr2 (103477003): orexin receptor type 2 isoform X1 [K04239]
* uts2r4 (103462545): urotensin-2 receptor-like [K04241]
* uts2r3 (103478102): urotensin-2 receptor-like [K04241]
* uts2r1 (103482073): urotensin-2 receptor [K04241]
* 103482075: urotensin-2 receptor-like [K04241]
* fshr (103481549): follicle-stimulating hormone receptor-like [K04247]
* 103477044: lutropin-choriogonadotropic hormone receptor-like [K04248]
* lhcgr (103477059): lutropin-choriogonadotropic hormone receptor-like [K04248]
* tshr (103457814): thyrotropin receptor isoform X1 [K04249]
* 103473163: thyrotropin receptor-like isoform X1 [K04249]
* 103464532: prostaglandin E2 receptor EP1 subtype-like [K04258]
* 103468349: prostaglandin E2 receptor EP1 subtype-like [K04258]
* ptger1c (103468882): prostaglandin E2 receptor EP1 subtype-like isoform X3 [K04258]
* ptger2a (103460973): prostaglandin E2 receptor EP2 subtype [K04259]
* ptger3 (103464171): prostaglandin E2 receptor EP3 subtype [K04260]
* 103463132: prostaglandin E2 receptor EP4 subtype-like [K04261]
* ptger4a (103470114): prostaglandin E2 receptor EP4 subtype-like [K04261]
* ptger4b (103473401): prostaglandin E2 receptor EP4 subtype [K04261]
* ptger4c (103479138): prostaglandin E2 receptor EP4 subtype-like [K04261]
* ptgfr (103463596): prostaglandin F2-alpha receptor [K04262]
* ptgir (103474631): prostacyclin receptor [K04263]
* 103463442: thromboxane A2 receptor-like [K04264]
* 103463443: thromboxane A2 receptor-like isoform X1 [K04264]
* 103464675: adenosine receptor A1-like [K04265]
* 103464702: adenosine receptor A1-like [K04265]
* 103464703: adenosine receptor A1-like [K04265]
* 103464836: adenosine receptor A1-like [K04265]
* 103464901: adenosine receptor A1-like [K04265]
* adora1b (103467282): adenosine receptor A1-like [K04265]
* adora2aa (103469519): adenosine receptor A2a [K04266]
* adora2ab (103473602): adenosine receptor A2a-like [K04266]
* adora2b (103476035): adenosine receptor A2b [K04267]
* 103458124: adenosine receptor A3-like [K04268]
* p2ry2.1 (103474509): P2Y purinoceptor 2 isoform X1 [K04269]
* 103467864: P2Y purinoceptor 1-like [K04270]
* 103467866: P2Y purinoceptor 1-like [K04270]
* 103467868: P2Y purinoceptor 1-like [K04270]
* 103467870: P2Y purinoceptor 1-like [K04270]
* 103467871: P2Y purinoceptor 1-like [K04270]
* p2ry1 (103474704): P2Y purinoceptor 1 [K04270]
* p2ry4 (103471619): P2Y purinoceptor 4 [K04271]
* 103480139: P2Y purinoceptor 3-like [K04271]
* p2ry6 (103474505): P2Y purinoceptor 6 [K04272]
* 103467826: lysophosphatidic acid receptor 6-like [K04273]
* 103475007: lysophosphatidic acid receptor 6 [K04273]
* p2ry10 (103470942): putative P2Y purinoceptor 10 [K04274]
* lpar4 (103470943): lysophosphatidic acid receptor 4 [K04275]
* lpar5b (103474939): lysophosphatidic acid receptor 4-like [K04275]
* gpr35b (103479273): G-protein coupled receptor 35 [K04276]
* cnr1 (103457370): cannabinoid receptor 1 [K04277]
* 103458813: cannabinoid receptor type 1B-like [K04277]
* cnr2 (103477784): cannabinoid receptor 2 [K04278]

The pathway described above: Neuroactive ligand-receptor interaction - Poecilia reticulata (guppy)
KEGG pathway pret04080
Class: Environmental Information Processing > Signaling molecules and interaction
